CMP-3-deoxy-D-manno-octulosonate biosynthesis in Agitococcus lubricus

Class: Nucleotide-sugar biosynthesis. Proteins placed by automatic annotation (unreviewed entries).

Sub-pathway: CMP-3-deoxy-D-manno-octulosonate from 3-deoxy-D-manno-octulosonate and CTP
Step 1 of 1: 3-deoxy-manno-octulosonate cytidylyltransferase (EC 2.7.7.38). Genes: kdsB (C8N29_103132, A0A2T5J1Q6)
  3-deoxy-alpha-D-manno-oct-2-ulosonate + CTP = CMP-3-deoxy-beta-D-manno-octulosonate + diphosphate [RHEA:23448]
